MapMan bin: DNA damage response > mismatch repair (MMR) > MSH2-x mismatch repair heterodimer components
Species: Magnolia biondii
Database: MapMan bin assignment (PLAZA 5.0)
Identifier: 14.7.1
Parent bin: DNA damage response > mismatch repair (MMR)
Child terms with annotated genes: DNA damage response > mismatch repair (MMR) > MSH2-x mismatch repair heterodimer components > component MSH3 (1); DNA damage response > mismatch repair (MMR) > MSH2-x mismatch repair heterodimer components > component MSH6 (2)

DNA damage response > mismatch repair (MMR) > MSH2-x mismatch repair heterodimer components > component MSH3 (1):
MBI18_g09768_MAGBIO

DNA damage response > mismatch repair (MMR) > MSH2-x mismatch repair heterodimer components > component MSH6 (2):
MBI19_g17401_MAGBIO, MBI19_g33852_MAGBIO
